A KEGG organism pathway
Organism: Tunturiibacter gelidiferens (Prokaryotes > Bacteria > Acidobacteriota > Tunturiibacter)
The steps and any description are KEGG's general ones. This genome's genes are matched to them by orthology.
Only part of this genome's gene assignments is listed here.

## Reactions
- UDP-N-acetyl-alpha-D-glucosamine => UDP-N-acetyl-3-(1-carboxyvinyl)-D-glucosamine. Phosphoenolpyruvate + UDP-N-acetyl-alpha-D-glucosamine <=> UDP-N-acetyl-3-(1-carboxyvinyl)-D-glucosamine + Orthophosphate (R00660, EC 2.5.1.7). Catalysed by UDP-N-acetylglucosamine 1-carboxyvinyltransferase: murA (RBB81_14290).
- UDP-N-acetylmuramate => UDP-N-acetylmuramoyl-L-alanine. ATP + UDP-N-acetylmuramate + L-Alanine <=> ADP + Orthophosphate + UDP-N-acetylmuramoyl-L-alanine (R03193, EC 6.3.2.8). Catalysed by UDP-N-acetylmuramate--alanine ligase: murC (RBB81_11145).
- UDP-N-acetylmuramoyl-L-alanine => UDP-N-acetylmuramoyl-L-alanyl-D-glutamate. ATP + UDP-N-acetylmuramoyl-L-alanine + D-Glutamate <=> ADP + Orthophosphate + UDP-N-acetylmuramoyl-L-alanyl-D-glutamate (R02783, EC 6.3.2.9). Catalysed by UDP-N-acetylmuramoylalanine--D-glutamate ligase: murD (RBB81_11120).
- UDP-N-acetylmuramoyl-L-alanyl-gamma-D-glutamyl-L-lysine + D-Alanyl-D-alanine => UDPMurNAc(oyl-L-Ala-D-gamma-Glu-L-Lys-D-Ala-D-Ala). ATP + UDP-N-acetylmuramoyl-L-alanyl-gamma-D-glutamyl-L-lysine + D-Alanyl-D-alanine <=> ADP + Orthophosphate + UDPMurNAc(oyl-L-Ala-D-gamma-Glu-L-Lys-D-Ala-D-Ala) (R04573, EC 6.3.2.10). Catalysed by UDP-N-acetylmuramoyl-tripeptide--D-alanyl-D-alanine ligase: murF (RBB81_11105).
- UDPMurNAc(oyl-L-Ala-D-gamma-Glu-L-Lys-D-Ala-D-Ala) + di-trans,poly-cis-Undecaprenyl phosphate => MurAc(oyl-L-Ala-D-gamma-Glu-L-Lys-D-Ala-D-Ala)-diphospho-undecaprenol. UDPMurNAc(oyl-L-Ala-D-gamma-Glu-L-Lys-D-Ala-D-Ala) + di-trans,poly-cis-Undecaprenyl phosphate <=> UMP + MurAc(oyl-L-Ala-D-gamma-Glu-L-Lys-D-Ala-D-Ala)-diphospho-undecaprenol (R05629, EC 2.7.8.13). Catalysed by phospho-N-acetylmuramoyl-pentapeptide-transferase: mraY (RBB81_11115).
- MurAc(oyl-L-Ala-D-gamma-Glu-L-Lys-D-Ala-D-Ala)-diphospho-undecaprenol => Undecaprenyl-diphospho-N-acetylmuramoyl-(N-acetylglucosamine)-L-alanyl-gamma-D-glutamyl-L-lysyl-D-alanyl-D-alanine. MurAc(oyl-L-Ala-D-gamma-Glu-L-Lys-D-Ala-D-Ala)-diphospho-undecaprenol + UDP-N-acetyl-alpha-D-glucosamine <=> Undecaprenyl-diphospho-N-acetylmuramoyl-(N-acetylglucosamine)-L-alanyl-gamma-D-glutamyl-L-lysyl-D-alanyl-D-alanine + UDP (R05662, EC 2.4.1.227). Catalysed by UDP-N-acetylglucosamine--N-acetylmuramyl-(pentapeptide) pyrophosphoryl-undecaprenol N-acetylglucosamine transferase: murG (RBB81_11130).
- UDP-N-acetylmuramoyl-L-alanyl-gamma-D-glutamyl-meso-2,6-diaminopimelate + D-Alanyl-D-alanine => UDP-N-acetylmuramoyl-L-alanyl-D-glutamyl-6-carboxy-L-lysyl-D-alanyl-D-alanine. ATP + UDP-N-acetylmuramoyl-L-alanyl-gamma-D-glutamyl-meso-2,6-diaminopimelate + D-Alanyl-D-alanine <=> ADP + Orthophosphate + UDP-N-acetylmuramoyl-L-alanyl-D-glutamyl-6-carboxy-L-lysyl-D-alanyl-D-alanine (R04617, EC 6.3.2.10). Catalysed by UDP-N-acetylmuramoyl-tripeptide--D-alanyl-D-alanine ligase: murF.
- UDP-N-acetylmuramoyl-L-alanyl-D-glutamyl-6-carboxy-L-lysyl-D-alanyl-D-alanine + di-trans,poly-cis-Undecaprenyl phosphate => Undecaprenyl-diphospho-N-acetylmuramoyl-L-alanyl-D-glutamyl-meso-2,6-diaminopimeloyl-D-alanyl-D-alanine. UDP-N-acetylmuramoyl-L-alanyl-D-glutamyl-6-carboxy-L-lysyl-D-alanyl-D-alanine + di-trans,poly-cis-Undecaprenyl phosphate <=> UMP + Undecaprenyl-diphospho-N-acetylmuramoyl-L-alanyl-D-glutamyl-meso-2,6-diaminopimeloyl-D-alanyl-D-alanine (R05630, EC 2.7.8.13). Catalysed by phospho-N-acetylmuramoyl-pentapeptide-transferase: mraY.
- Undecaprenyl-diphospho-N-acetylmuramoyl-L-alanyl-D-glutamyl-meso-2,6-diaminopimeloyl-D-alanyl-D-alanine => Undecaprenyl-diphospho-N-acetylmuramoyl-(N-acetylglucosamine)-L-alanyl-D-glutamyl-meso-2,6-diaminopimeloyl-D-alanyl-D-alanine. Undecaprenyl-diphospho-N-acetylmuramoyl-L-alanyl-D-glutamyl-meso-2,6-diaminopimeloyl-D-alanyl-D-alanine + UDP-N-acetyl-alpha-D-glucosamine <=> Undecaprenyl-diphospho-N-acetylmuramoyl-(N-acetylglucosamine)-L-alanyl-D-glutamyl-meso-2,6-diaminopimeloyl-D-alanyl-D-alanine + UDP (R05032, EC 2.4.1.227). Catalysed by UDP-N-acetylglucosamine--N-acetylmuramyl-(pentapeptide) pyrophosphoryl-undecaprenol N-acetylglucosamine transferase: murG.

## Other genes on the map
- ftsW (RBB81_11125): peptidoglycan glycosyltransferase [K03588; EC 2.4.99.28]
- RBB81_11200: penicillin-binding transpeptidase domain-containing protein [K05364]
- RBB81_22225: PBP1A family penicillin-binding protein [K05366; EC 2.4.99.28, 3.4.16.4]
- mrdA (RBB81_22450): penicillin-binding protein 2 [K05515; EC 3.4.16.4]
- rodA (RBB81_22445): peptidoglycan glycosyltransferase [K05837; EC 2.4.99.28]

Name of this pathway: Peptidoglycan biosynthesis - Tunturiibacter gelidiferens
KEGG pathway tgi00550
Class: Metabolism > Glycan biosynthesis and metabolism
